Tardiphaga sp. 862_B3_N1_1
==========================

Carbohydrate-active enzymes of this genome, by CAZy family (locus or protein name [GenBank protein]).
Taxonomy ID: 3240763
Lineage: cellular organisms; Bacteria; Pseudomonadati; Pseudomonadota; Alphaproteobacteria; Hyphomicrobiales; Nitrobacteraceae; Tardiphaga; unclassified Tardiphaga
Glycoside Hydrolases (GH) in 38 proteins; GlycosylTransferases (GT) in 54 proteins; Carbohydrate Esterases (CE) in 6 proteins; Carbohydrate-Binding Modules (CBM) in 5 proteins

GH1
  AB8A73_09710 [XZB96071.1]
GH3
  AB8A73_03475 (NagZ) [XZB94889.1]
GH10
  AB8A73_29155 [XZB99691.1]
GH13
  AB8A73_30425 (TreY) [XZB99922.1]
  AB8A73_30445 (TreS) [XZB99926.1]
  AB8A73_30450 [XZB99927.1]
  AB8A73_16745 [XZB97387.1]
  AB8A73_14445 [XZB96966.1]
GH15
  AB8A73_30460 [XZB99929.1]
GH17
  AB8A73_04210 [XZC00188.1]
GH17+GT2
  AB8A73_04200 [XZB95026.1]
GH19
  AB8A73_01390 [XZB94496.1]
GH23
  AB8A73_08485 [XZB95835.1]
  AB8A73_30970 (fragment) [XZC00022.1]
  AB8A73_29675 [XZC00436.1]
  AB8A73_08155 [XZC00220.1]
  AB8A73_10260 [XZB96173.1]
GH73
  AB8A73_09165 [XZB95966.1]
GH77
  AB8A73_30455 (MalQ) [XZB99928.1]
GH102
  AB8A73_21475 (MltA) [XZB98263.1]
GH103
  AB8A73_26380 [XZB99172.1]
  AB8A73_05555 [XZB95276.1]
  AB8A73_25270 [XZB98962.1]
  AB8A73_03595 [XZB94912.1]
  AB8A73_17805 [XZB97590.1]
  AB8A73_30855 [XZC00001.1]
GH113
  AB8A73_03340 [XZB94862.1]
GH130
  AB8A73_16195 [XZB97290.1]
GH176
  AB8A73_23265 [XZB98597.1]
GH186
  AB8A73_14505 [XZC00275.1]
GHnc
  AB8A73_18510 [XZB97713.1]
  AB8A73_09085 [XZB95950.1]
  AB8A73_20240 [XZB98038.1]
  AB8A73_30260 [XZB99891.1]
GT1
  AB8A73_28600 [XZB99585.1]
GT2
  AB8A73_00140 [XZB94256.1]
  AB8A73_00115 [XZB94251.1]
  AB8A73_04935 [XZB95160.1]
  AB8A73_00025 [XZB94234.1]
  AB8A73_14440 [XZB96965.1]
  AB8A73_06130 [XZB95391.1]
  AB8A73_28975 [XZB99657.1]
  AB8A73_00155 [XZB94259.1]
  AB8A73_23635 [XZB98662.1]
  AB8A73_00080 [XZB94245.1]
  AB8A73_10780 [XZB96269.1]
  AB8A73_14500 (MdoH) [XZC00274.1]
  AB8A73_26910 [XZB99272.1]
GT4
  AB8A73_12265 [XZB96549.1]
  AB8A73_13060 [XZB96705.1]
  AB8A73_16240 (fragment) [XZB97299.1]
  AB8A73_25540 [XZB99015.1]
  AB8A73_29145 [XZB99689.1]
  AB8A73_28935 [XZB99649.1]
  AB8A73_28945 [XZB99651.1]
  AB8A73_23250 [XZB98594.1]
  AB8A73_00345 [XZB94297.1]
  AB8A73_00120 [XZB94252.1]
  AB8A73_13075 [XZB96708.1]
  AB8A73_29175 [XZB99695.1]
  AB8A73_22920 [XZB98530.1]
  AB8A73_16190 [XZB97289.1]
  AB8A73_00180 [XZB94264.1]
  AB8A73_26535 [XZB99201.1]
  AB8A73_29140 [XZB99688.1]
  AB8A73_02750 [XZB94751.1]
  AB8A73_00550 [XZB94335.1]
  AB8A73_13055 [XZB96704.1]
GT5
  AB8A73_12885 (GlgA) [XZB96671.1]
GT9
  AB8A73_00560 (WaaF) [XZB94337.1]
GT19
  AB8A73_03145 (LpxB) [XZB94824.1]
GT20
  AB8A73_19790 [XZB97957.1]
GT25
  AB8A73_17445 [XZB97520.1]
GT26
  AB8A73_29150 [XZB99690.1]
GT28
  AB8A73_31135 (MurG) [XZC00053.1]
GT30
  AB8A73_26990 [XZB99287.1]
GT32
  AB8A73_22320 [XZB98421.1]
GT35
  AB8A73_24415 [XZC00387.1]
GT41
  AB8A73_19315 [XZB97867.1]
GT51
  AB8A73_05900 [XZB95345.1]
  AB8A73_24840 [XZB98880.1]
  AB8A73_01135 [XZB94447.1]
  AB8A73_04950 (PbpC) [XZB95163.1]
  AB8A73_24900 (MtgA) [XZB98891.1]
GT119
  AB8A73_31130 (FtsW) [XZC00052.1]
GT121
  AB8A73_17440 [XZB97519.1]
GTnc
  AB8A73_25835 [XZB99069.1]
CE4
  AB8A73_02355 [XZB94675.1]
  AB8A73_28850 [XZB99634.1]
  AB8A73_20120 [XZB98016.1]
  AB8A73_11450 [XZB96393.1]
  AB8A73_12595 (PuuE) [XZB96615.1]
CE11
  AB8A73_31195 (LpxC) [XZC00064.1]
CBM48+GH13
  AB8A73_16760 (GlgX) [XZB97390.1]
  AB8A73_30435 (GlgX) [XZB99924.1]
  AB8A73_30430 (TreZ) [XZB99923.1]
  AB8A73_30440 (GlgB) [XZB99925.1]
CBM50+CBM50
  AB8A73_03535 [XZB94901.1]